TCA cycle in Brenneria goodwinii FRB141

Genome GCF_002291445.1 (Gammaproteobacteria); 15 of 16 orthologous groups present.

- GltA, Citrate synthase (COG0372; EC 2.3.3.16): AWC36_RS12180 (WP_048635645.1, 428 aa), AWC36_RS21065 (WP_095835389.1, 427 aa)
- AcnA, Aconitase A (COG1048; EC 4.2.1.3): AWC36_RS06710 (WP_095833979.1, 891 aa)
- AcnB, Aconitase B (COG1049; EC 4.2.1.3): AWC36_RS23475 (WP_095835891.1, 865 aa)
- Icd, Isocitrate dehydrogenase (COG0538; EC 1.1.1.42): AWC36_RS08650 (WP_048639040.1, 417 aa)
- LeuB, Isocitrate dehydrogenase (COG0473; EC 1.1.1.42): AWC36_RS20350 (WP_048637068.1, 359 aa), AWC36_RS21920 (WP_048637310.1, 353 aa), AWC36_RS23195 (WP_095835599.1, 363 aa)
- SucA, 2-oxoglutarate dehydrogenase complex, dehydrogenase (E1) component (COG0567; EC 1.2.4.2): AWC36_RS12155 (WP_048635640.1, 935 aa)
- SucD, Succinyl-CoA synthetase, alpha subunit (COG0074; EC 6.2.1.5): AWC36_RS12140 (WP_048635637.1, 290 aa)
- SucC, Succinyl-CoA synthetase, beta subunit (COG0045; EC 6.2.1.5): AWC36_RS12145 (WP_048635638.1, 388 aa)
- SdhA, Succinate dehydrogenase, flavoprotein subunit (COG1053; EC 1.3.5.1): AWC36_RS04535 (WP_095833719.1, 512 aa), AWC36_RS04780 (WP_048638445.1, 469 aa), AWC36_RS10420 (WP_095834340.1, 639 aa), AWC36_RS12165 (WP_048635642.1, 588 aa), AWC36_RS14810 (WP_095834801.1, 514 aa), AWC36_RS18110 (WP_095835110.1, 509 aa), AWC36_RS19055 (WP_095835206.1, 925 aa), AWC36_RS21760 (WP_048637293.1, 598 aa)
- SdhB/FrdB, Succinate dehydrogenase, Fe-S protein subunit (COG0479; EC 1.3.5.1): AWC36_RS12160 (WP_095834540.1, 238 aa), AWC36_RS21755 (WP_048637292.1, 245 aa), AWC36_RS23120 (WP_095835591.1, 239 aa)
- TtdA, Fumarate hydratase class I, N-terminal domain (COG1951; EC 4.2.1.2): AWC36_RS14355 (WP_095834759.1, 547 aa), AWC36_RS19045 (WP_095835205.1, 548 aa), AWC36_RS23100 (WP_095835588.1, 317 aa)
- FumA, Fumarate hydratase class I, C-terminal domain (COG1838; EC 4.2.1.2): AWC36_RS14355 (WP_095834759.1, 547 aa), AWC36_RS19045 (WP_095835205.1, 548 aa), AWC36_RS23095 (WP_048637461.1, 226 aa)
- FumC, Fumarase hydratase, class II (COG0114; EC 4.2.1.2): AWC36_RS07820 (WP_095834097.1, 465 aa)
- Mdh, Malate dehydrogenase (COG0039; EC 1.1.1.37): AWC36_RS15795 (WP_048636295.1, 313 aa)
- AllD, Malate dehydrogenase (COG2055; EC 1.1.1.37): AWC36_RS08770 (WP_095834175.1, 353 aa), AWC36_RS10755 (WP_095834388.1, 339 aa), AWC36_RS18070 (WP_048636672.1, 332 aa)
Not found in this genome: IcdM (COG2838)
